# Phenylalanine metabolism - Methylobacterium fujisawaense
KEGG pathway mfuj00360
Organism: Methylobacterium fujisawaense (Prokaryotes > Bacteria > Alphaproteobacteria > Methylobacterium)
Derived from the reference map by orthology, which does not show that the pathway is active here.
Only part of this genome's gene assignments is listed here.
Class: Metabolism > Amino acid metabolism

Reactions:
  trans-Cinnamate => cis-3-(3-Carboxyethenyl)-3,5-cyclohexadiene-1,2-diol. trans-Cinnamate + Oxygen + NADH + H+ <=> cis-3-(3-Carboxyethenyl)-3,5-cyclohexadiene-1,2-diol + NAD+ (R06783, EC 1.14.12.19). Catalysed by 3-phenylpropionate/trans-cinnamate dioxygenase ferredoxin component: ABC766_23110.
  Phenylpropanoate => cis-3-(Carboxy-ethyl)-3,5-cyclo-hexadiene-1,2-diol. Phenylpropanoate + Oxygen + NADH + H+ <=> cis-3-(Carboxy-ethyl)-3,5-cyclo-hexadiene-1,2-diol + NAD+ (R06782, EC 1.14.12.19). Catalysed by 3-phenylpropionate/trans-cinnamate dioxygenase ferredoxin component: ABC766_23110.
  L-Phenylalanine => 2-Phenylacetamide. L-Phenylalanine + Oxygen <=> 2-Phenylacetamide + CO2 (R00698, EC 1.11.1.21). Catalysed by catalase-peroxidase: katG (ABC766_14605).
